Organism: Selaginella moellendorffii
Source: MapMan bin assignment (PLAZA 5.0)

Genes assigned to this bin (2):
- SMO164G0029
- SMO200G0206

MapMan bin: Protein biosynthesis > organelle machinery > translation elongation > elongation factor (EF-Tu)
Identifier: 17.7.4.1
Parent bin: Protein biosynthesis > organelle machinery > translation elongation
